Psteckii (Penicillium-GEMs), a genome-scale metabolic model of Penicillium steckii: subsystems with one or two reactions (part 2 of 4)
The model file names no subsystems; reactions are grouped by the subsystem or pathway that their identifiers have in BiGG, VMH, KEGG or MetaCyc, so a group may be only a fragment of its pathway.

- H2O + S-adenosyl-L-homocysteine → adenosine + L-homocysteine in the CCO-CYTOSOL. no name ENZRXN-12143, encoded by PENSP13T00000007299.
Subsystem: L-methionine degradation I (to L-homocysteine)

- alpha-linolenoyl-CoA + H+ + malonyl-CoA → 3-oxo-icosatrienoyl-CoA + CO2 + coenzyme A in the CCO-CYTOSOL. no name ENZRXN-23329, encoded by PENSP13T00000008932.
Subsystem: icosapentaenoate biosynthesis V (8-desaturase, lower eukaryotes)

- no name D-arabinofuranose + NAD+ → NADH + D-arabinono-1,4-lactone + H+ in the CCO-CYTOSOL. no name ENZRXN3O-51, encoded by PENSP13T00000003628.
- oxygen + D-arabinono-1,4-lactone → hydrogen peroxide + dehydro-D-arabinono-1,4-lactone in the CCO-CYTOSOL. no name ENZRXN3O-1478, encoded by PENSP13T00000010417.
Subsystem: dehydro-D-arabinono-1,4-lactone biosynthesis

- 2,4-dichlorophenoxyacetate + oxygen + 2-oxoglutarate → 2,4-dichlorophenol + CO2 + succinate + glyoxylate in the CCO-CYTOSOL. 2,4-dichlorophenoxyacetate alpha-ketoglutarate dioxygenase, encoded by PENSP13T00000009211.
- 2,4-dichlorophenol + H+ + oxygen + NADPH → 3,5-dichlorocatechol + NADP+ + H2O in the CCO-CYTOSOL. no name ENZRXN-15633, encoded by PENSP13T00000003793.
Subsystem: 2,4-dichlorophenoxyacetate degradation

- adenosine + H2O + H+ → ammonium + inosine in the CCO-CYTOSOL. no name ENZRXN-3161, encoded by PENSP13T00000002968.
- inosine + phosphate → alpha-D-ribose-1-phosphate + hypoxanthine in the CCO-CYTOSOL. no name INOPHOSPHOR-ENZRXN, encoded by PENSP13T00000002335.
Subsystem: purine nucleotides degradation II (aerobic)

- 2 a ferrocytochrome b5 + 5alpha-cholesta-7,24-dien-3beta-ol + oxygen + 2 H+ → 2 H2O + 2 a ferricytochrome b5 + 7-dehydrodesmosterol in the CCO-CYTOSOL. no name ENZRXN-18639, encoded by PENSP13T00000009778.
Subsystem: cholesterol biosynthesis III (via desmosterol)

- NAD+ + a 2'-phospho-[ligated tRNA] → nicotinamide + ADP ribose 1'',2''-cyclic phosphate + a spliced tRNA in the CCO-CYTOSOL. no name ENZRXN-18593, encoded by PENSP13T00000006139.
Subsystem: tRNA splicing I

- 3-oxo-icosatetraenoyl-CoA + H+ + NAD(P)H → (8Z,11Z,14Z,17Z)-3-hydroxy-icosa-8,11,14,17-tetraenoyl-CoA + NAD(P)+ in the CCO-CYTOSOL. no name RXN-16020, encoded by PENSP13T00000006040.
- a reduced electron acceptor + (2E,8Z,11Z,14Z,17Z)-icosa-2,8,11,14,17-pentaenoyl-CoA → (8Z,11Z,14Z,17Z)-icosa-8,11,14,17-tetraenoyl-CoA + an oxidized electron acceptor in the CCO-CYTOSOL. no name RXN-16022, encoded by PENSP13T00000010110.
Subsystem: icosapentaenoate biosynthesis I (lower eukaryotes)

- H+ + NAD(P)H + 2-maleylacetate → NAD(P)+ + 3-oxoadipate in the CCO-CYTOSOL. no name ENZRXN-16116, encoded by PENSP13T00000006458.
Subsystem: 1,4-dichlorobenzene degradation

- glycolaldehyde + H2O + NAD+ → 2 H+ + NADH + glycolate in the CCO-CYTOSOL. no name GLYCOLALD-DEHYDROG-ENZRXN, encoded by PENSP13T00000001335.
Subsystem: D-arabinose degradation I

- NAD(P)+ + S-ureidoglycolate → NAD(P)H + oxalurate + H+ in the CCO-CYTOSOL. no name ENZRXN-14402, encoded by PENSP13T00000009989.
- oxalurate + phosphate → carbamoyl phosphate + oxamate in the CCO-CYTOSOL. no name ENZRXN-14403, encoded by PENSP13T00000008505.
Subsystem: allantoin degradation IV (anaerobic)

- arsenate + a purine ribonucleoside → ribose-1-arsenate + a purine base in the CCO-CYTOSOL. no name ENZRXN-10682, encoded by PENSP13T00000002335.
- dihydrolipoate + ribose-1-arsenate + H+ → D-ribofuranose + arsenite + (R)-lipoate in the CCO-CYTOSOL. no name ENZRXN-10683, encoded by PENSP13T00000002335.
Subsystem: arsenate detoxification I (glutaredoxin)

- 2 an oxidized c-type cytochrome + sulfite + H2O → sulfate + 2 H+ + 2 a reduced c-type cytochrome in the CCO-CYTOSOL. no name ENZRXN-13066, encoded by PENSP13T00000005095 or PENSP13T00000006993.
Subsystem: sulfite oxidation I

- phosphate + xanthosine → xanthine + alpha-D-ribose-1-phosphate in the CCO-CYTOSOL. no name ENZRXN-1424, encoded by PENSP13T00000002335.
Subsystem: inosine 5'-phosphate degradation

- (2Z,4Z)-2-hydroxyhexa-2,4-dienoate + H2O → (S)-4-hydroxy-2-oxohexanoate in the CCO-CYTOSOL. no name ENZRXN-19702, encoded by PENSP13T00000007315.
- 3-oxocholest-4,24-dien-26-oyl-CoA + H2O → 24-hydroxy-3-oxocholest-4-en-26-oyl-CoA in the CCO-CYTOSOL. cholest-4,24-dien-3,27-dione-26-CoA hydratase, encoded by PENSP13T00000003106 or PENSP13T00000007495.
Subsystem: superpathway of cholesterol degradation I (cholesterol oxidase)

- 5-(2-hydroxyethyl)-4-methylthiazole + ATP → 4-methyl-5-(2-phosphooxyethyl)thiazole + H+ + ADP in the CCO-CYTOSOL. no name THZ-KIN-ENZRXN, encoded by PENSP13T00000003442.
- 4-amino-2-methyl-5-(diphosphomethyl)pyrimidine + H+ + 4-methyl-5-(2-phosphooxyethyl)thiazole → diphosphate + thiamine phosphate in the CCO-CYTOSOL. no name ENZRXN-19557, encoded by PENSP13T00000003442.
Subsystem: thiamine salvage II

- S-adenosyl 3-(methylthio)propylamine + putrescine → H+ + spermidine + S-methyl-5'-thioadenosine in the CCO-CYTOSOL. no name ENZRXN-11900, encoded by PENSP13T00000004488.
Subsystem: spermidine biosynthesis I

- a [protein]-(L-serine/L-threonine) + a dolichyl beta-D-mannosyl phosphate ⇌ a [protein]-O-D-mannosyl-(L-serine/L-threonine) + H+ + a dolichyl phosphate in the CCO-CYTOSOL. no name _2.4.1.109-RXN, encoded by PENSP13T00000005371 or PENSP13T00000009111 or PENSP13T00000009415.
- a dolichyl phosphate + GDP-alpha-D-mannose → GDP + a dolichyl beta-D-mannosyl phosphate in the CCO-CYTOSOL. no name ENZRXN-7441, encoded by PENSP13T00000004150.
Subsystem: protein O-mannosylation I (yeast)

- CTP + H+ + formate → H2O + dCTP + CO2 in the CCO-CYTOSOL. no name ENZRXN0-783, no gene assigned.
Subsystem: pyrimidine deoxyribonucleotides de novo biosynthesis II

- L-threonine → acetaldehyde + glycine in the CCO-CYTOSOL. no name ENZRXN-13666, encoded by PENSP13T00000006001 or PENSP13T00000008695.
Subsystem: glycine biosynthesis IV

- 2 (indol-3-yl)pyruvate + 2 ATP → 2 diphosphate + didemethylasterriquinone D + 2 AMP in the CCO-CYTOSOL. no name ENZRXN-22908, encoded by PENSP13T00000009069.
Subsystem: terrequinone A biosynthesis

- ATP + (R)-pantothenate → H+ + (R)-4'-phosphopantothenate + ADP in the CCO-CYTOSOL. type III pantothenate kinase, encoded by PENSP13T00000002738.
- ATP + (R)-4'-phosphopantothenate + L-cysteine → R-4'-phosphopantothenoyl-L-cysteine + AMP + H+ + diphosphate in the CCO-CYTOSOL. no name ENZRXN66-19821, encoded by PENSP13T00000003049.
Subsystem: superpathway of coenzyme A biosynthesis III (mammals)

- NADPH + oxygen + 13-desoxypaxilline + H+ → H2O + paxilline + NADP+ in the CCO-CYTOSOL. no name ENZRXN-22761, encoded by PENSP13T00000007552.
Subsystem: paxilline and diprenylpaxilline biosynthesis

- ATP + CMP → ADP + CDP in the CCO-CYTOSOL. no name ENZRXN3O-11532, encoded by PENSP13T00000005256.
- ATP + CDP → ADP + CTP in the CCO-CYTOSOL. no name CDPKIN-ENZRXN, encoded by PENSP13T00000002482.
Subsystem: superpathway of pyrimidine ribonucleosides salvage

- D-sorbitol + NAD+ → NADH + H+ + keto-D-fructose in the CCO-CYTOSOL. D-sorbitol 2-dehydrogenase, encoded by PENSP13T00000006185.
Subsystem: D-sorbitol degradation I

- H+ + 3-methylthiopropanal + NADH → methionol + NAD+ in the CCO-CYTOSOL. no name ENZRXN-21755, encoded by PENSP13T00000005609.
Subsystem: L-methionine degradation III

- H2O + L-gulono-1,4-lactone → H+ + L-gulonate in the CCO-CYTOSOL. no name ENZRXN3DJ-35469, encoded by PENSP13T00000007182.
Subsystem: L-ascorbate biosynthesis IV

- 3 H2O + GTP → 2,5-diamino-6-(5-phospho-D-ribosylamino)pyrimidin-4(3H)-one + diphosphate + 2 H+ + formate in the CCO-CYTOSOL. no name ENZRXN3O-967, no gene assigned.
Subsystem: flavin biosynthesis III (fungi)

- an L-1-phosphatidyl-inositol + ATP → a 1-phosphatidyl-1D-myo-inositol 4-phosphate + H+ + ADP in the CCO-CYTOSOL. no name ENZRXN66-2516, encoded by PENSP13T00000002115.
- a 1-phosphatidyl-1D-myo-inositol 4-phosphate + ATP → ADP + a 1-phosphatidyl-1D-myo-inositol 4,5-bisphosphate + H+ in the CCO-CYTOSOL. no name ENZRXN66-2945, encoded by PENSP13T00000005911.
Subsystem: D-myo-inositol (1,4,5)-trisphosphate biosynthesis

- 4-sulfobenzyl alcohol + NAD+ → H+ + NADH + 4-sulfobenzaldehyde in the CCO-CYTOSOL. no name ENZRXN-2061, encoded by PENSP13T00000004750.
- H2O + NAD+ + 4-sulfobenzaldehyde → 2 H+ + 4-sulfobenzoate + NADH in the CCO-CYTOSOL. no name ENZRXN-2081, encoded by PENSP13T00000004750.
Subsystem: 4-toluenesulfonate degradation I

- H2O + 3-aminopropanal + NAD+ ⇌ 2 H+ + NADH + beta-alanine in the CCO-CYTOSOL. no name ENZRXN-19082, encoded by PENSP13T00000000466 or PENSP13T00000001335 or PENSP13T00000001598 or PENSP13T00000003358 or PENSP13T00000003363 or PENSP13T00000003396 or PENSP13T00000007070 or PENSP13T00000008717 or PENSP13T00000009276 or PENSP13T00000009773 or PENSP13T00000010053.
Subsystem: beta-Alanine metabolism

- echinenone + a reduced electron acceptor + oxygen → an oxidized electron acceptor + H2O + 3-hydroxyechinenone in the CCO-CYTOSOL. no name ENZRXN-13030, encoded by PENSP13T00000002428 or PENSP13T00000007114 or PENSP13T00000009205.
- 3-hydroxyechinenone + oxygen → H2O + adonirubin in the CCO-CYTOSOL. no name ENZRXN-13032, encoded by PENSP13T00000002428 or PENSP13T00000007114 or PENSP13T00000009205.
Subsystem: astaxanthin biosynthesis (bacteria, fungi, algae)

- oxygen + H+ + griseophenone C + NADPH → NADP+ + 2 H2O + desmethyl-dehydro-dechlorogriseofulvin in the CCO-CYTOSOL. desmethyl-dehydro-dechlorogriseofulvin synthase, encoded by PENSP13T00000004939 or PENSP13T00000009347.
- dechloro-dehydrogriseofulvin + H+ + NADPH → NADP+ + dechlorogriseofulvin in the CCO-CYTOSOL. dechloro-dehydrogriseofulvin dehydrogenase, encoded by PENSP13T00000003266 or PENSP13T00000006561.
Subsystem: dechlorogriseofulvin biosynthesis

- H2O + leukotriene A4 → leukotriene B4 in the CCO-CYTOSOL. no name ENZRXN66-1849, encoded by PENSP13T00000005740.
Subsystem: leukotriene biosynthesis

- L-ornithine + NAD(P)H + oxygen → H2O + NAD(P)+ + N5-hydroxy-L-ornithine in the CCO-CYTOSOL. no name ENZRXN-20977, encoded by PENSP13T00000008495 or PENSP13T00000009548.
Subsystem: (3S)-diazinane-3-carboxylate biosynthesis

- D-glucono-1,5-lactone + H2O → H+ + D-gluconate in the CCO-CYTOSOL. no name GLUCONOLACT-ENZRXN, encoded by PENSP13T00000009212.
Subsystem: glucose degradation (oxidative)

- 1,3,7-trimethylurate + NADH + oxygen + H+ → H2O + 1,3,7-trimethyl-5-hydroxyisourate + NAD+ in the CCO-CYTOSOL. trimethylurate monooxygenase, encoded by PENSP13T00000006657.
Subsystem: caffeine degradation V (bacteria, via trimethylurate)

- a lipid-linked D-mannose-oligosaccharide + GDP-alpha-D-mannose ⇌ GDP + a lipid-linked alpha(1-6)-D-mannosyl-D-mannose-oligosaccharide in the CCO-CYTOSOL. no name _2.4.1.232-RXN, encoded by PENSP13T00000003556.
Subsystem: protein N-glycosylation processing of proteins targeted for retention in cellular organelles (cis-Golgi, yeast)

- NADPH + daidzein + H+ → NADP+ + (S)-dihydrodaidzein in the CCO-CYTOSOL. no name ENZRXN-20033, encoded by PENSP13T00000005541 or PENSP13T00000010112.
Subsystem: coumestrol biosynthesis

- NAD+ + (R,R)-2,3-butanediol ⇌ NADH + (R)-acetoin + H+ in the CCO-CYTOSOL. no name ENZRXN-17264, encoded by PENSP13T00000006258.
Subsystem: superpathway of (R,R)-butanediol biosynthesis

- UDP-N-acetyl-alpha-D-glucosamine + 2 NAD+ + H2O → 2 NADH + 3 H+ + UDP-N-acetyl-alpha-D-glucosaminouronate in the CCO-CYTOSOL. no name ENZRXN-20713, encoded by PENSP13T00000006292.
Subsystem: UDP-2,3-diacetamido-2,3-dideoxy-alpha-D-mannuronate biosynthesis

- D-galactono-1,4-lactone + H2O → H+ + D-galactonate in the CCO-CYTOSOL. D-galactono-1,4-lactonase, encoded by PENSP13T00000006891 or PENSP13T00000008371.
Subsystem: D-galactose degradation II

- 2 ATP + ammonium + hydrogencarbonate → 2 ADP + phosphate + carbamoyl phosphate + 2 H+ in the CCO-CYTOSOL. no name ENZRXN-11686, encoded by PENSP13T00000007954.
Subsystem: UREA CYCLE

- H2O + strictosidine → strictosidine-aglycone + D-glucopyranose in the CCO-CYTOSOL. no name ENZRXN-13037, encoded by PENSP13T00000000390.
Subsystem: vindoline and vinblastine biosynthesis

- 4-deoxy-beta-L-erythro-hex-4-enopyranuronosyl-(1,4)-D-N-sulfoglucosamine + H2O → N-sulfo-D-glucosamine + 4-deoxy-L-threo-hex-4-enopyranuronate in the CCO-CYTOSOL. no name ENZRXN-23713, encoded by PENSP13T00000008507.
Subsystem: Heparan sulfate degradation

- H+ + L-2,4-diaminobutanoate → CO2 + propane-1,3-diamine in the CCO-CYTOSOL. no name ENZRXN-17667, encoded by PENSP13T00000008340 or PENSP13T00000009554.
Subsystem: norspermidine biosynthesis

- 1-18:1-2-lysophosphatidylethanolamine + H2O → sn-glycero-3-phosphoethanolamine + oleate + H+ in the CCO-CYTOSOL. no name ENZRXN-22409, encoded by PENSP13T00000003391.
- sn-glycero-3-phosphoethanolamine + H2O → ethanolamine + H+ + sn-glycerol 3-phosphate in the CCO-CYTOSOL. glycerophosphorylethanolamine phosphodiesterase, encoded by PENSP13T00000006514.
Subsystem: phospholipid remodeling (phosphatidylethanolamine, yeast)

- phosphoenolpyruvate + IDP + CO2 → ITP + oxaloacetate in the CCO-CYTOSOL. no name ENZRXN-22185, no gene assigned.
Subsystem: anaerobic energy metabolism (invertebrates, cytosol)

- oxygen + (S)-6-hydroxynicotine → hydrogen peroxide + 6-hydroxy-N-methylmyosmine in the CCO-CYTOSOL. no name ENZRXN-3282, encoded by PENSP13T00000001440 or PENSP13T00000006864 or PENSP13T00000009893.
- H2O + 2-oxoglutaramate → ammonium + 2-oxoglutarate in the CCO-CYTOSOL. no name ENZRXN-22924, encoded by PENSP13T00000007883.
Subsystem: nicotine degradation I (pyridine pathway)

- (S)-dihydroorotate + NAD+ → H+ + NADH + orotate in the CCO-CYTOSOL. no name ENZRXN8J2-1849, encoded by PENSP13T00000000803.
Subsystem: UMP biosynthesis III

- 5-beta-androstane-3,17-dione + NADP+ ⇌ H+ + androst-4-ene-3,17-dione + NADPH in the CCO-CYTOSOL. no name ENZRXN-18683, encoded by PENSP13T00000000713 or PENSP13T00000009519.
Subsystem: Steroid hormone biosynthesis

- putrescine + pyruvate ⇌ 4-aminobutanal + L-alanine in the CCO-CYTOSOL. no name ENZRXN-19, encoded by PENSP13T00000009251.
Subsystem: putrescine degradation V

- H2O + NADP+ + acetaldehyde → NADPH + 2 H+ + acetate in the CCO-CYTOSOL. no name ENZRXN-14619, encoded by PENSP13T00000000379.
Subsystem: pyruvate fermentation to acetate VIII

- oxygen + NAD(P)H + 4-hydroxyacetophenone → NAD(P)+ + H2O + 4-hydroxyphenylacetate in the CCO-CYTOSOL. no name _1.14.13.84-RXN, encoded by PENSP13T00000008324.
Subsystem: Bisphenol degradation

- glutathione + RX → a glutathione-toxin conjugate + HX in the CCO-CYTOSOL. no name ENZRXN-14295, encoded by PENSP13T00000001131 or PENSP13T00000003942 or PENSP13T00000004406 or PENSP13T00000009046 or PENSP13T00000009830.
Subsystem: glutathione-mediated detoxification I

- isopenicillin N + H2O → 6-aminopenicillanate + L-2-aminoadipate in the CCO-CYTOSOL. no name ENZRXN-24242, encoded by PENSP13T00000006596.
- 6-aminopenicillanate + phenylacetyl-CoA → H+ + coenzyme A + penicillin G in the CCO-CYTOSOL. no name ENZRXN-24243, encoded by PENSP13T00000006596.
Subsystem: penicillin G and penicillin V biosynthesis

- glutathione disulfide + NADPH + H+ → 2 glutathione + NADP+ in the CCO-CYTOSOL. no name GLUTATHIONE-REDUCT-NADPH-ENZRXN, encoded by PENSP13T00000008835.
Subsystem: glutathione-peroxide redox reactions

- UDP-alpha-D-glucose + a sterol → UDP + a sterol 3-beta-D-glucoside + H+ in the CCO-CYTOSOL. no name ENZRXN-18691, encoded by PENSP13T00000000079.
- UDP-alpha-D-glucose + solasodine → UDP + solasodine 3-O-beta-D-glucoside + H+ in the CCO-CYTOSOL. UDP-glucose:sterol 3-O-beta-D-glucosyltransferase, encoded by PENSP13T00000002088 or PENSP13T00000007947 or PENSP13T00000010364.
Subsystem: solasodine glycosylation

- (1E)-4-oxobut-1-ene-1,2,4-tricarboxylate ⇌ (1E,3E)-4-hydroxybuta-1,3-diene-1,2,4-tricarboxylate in the CCO-CYTOSOL. no name ENZRXN-18372, encoded by PENSP13T00000003337 or PENSP13T00000004249.
Subsystem: gallate degradation II

- NADPH + phenol + H+ + oxygen → H2O + catechol + NADP+ in the CCO-CYTOSOL. no name ENZRXN-16193, encoded by PENSP13T00000001871 or PENSP13T00000006221.
Subsystem: phenol degradation I (aerobic)

- oxygen + (R)-6-hydroxynicotine + H2O → hydrogen peroxide + 6-hydroxypseudooxynicotine in the CCO-CYTOSOL. no name R-6-HYDROXYNICOTINE-OXIDASE-RXN, encoded by PENSP13T00000002781 or PENSP13T00000009765.
Subsystem: Nicotinate and nicotinamide metabolism

- NADH + H+ + succinate semialdehyde → 4-hydroxybutanoate + NAD+ in the CCO-CYTOSOL. no name ENZRXN-14341, encoded by PENSP13T00000008297.
Subsystem: 4-aminobutanoate degradation V

- uracil + 5-phospho-alpha-D-ribose 1-diphosphate → diphosphate + UMP in the CCO-CYTOSOL. no name URACIL-PRIBOSYLTRANS-ENZRXN, encoded by PENSP13T00000003969.
Subsystem: pyrimidine nucleobases salvage I

- UDP-alpha-D-glucose + D-glucopyranose 6-phosphate → H+ + alpha,alpha-trehalose 6-phosphate + UDP in the CCO-CYTOSOL. no name ENZRXN-6143, encoded by PENSP13T00000009259.
Subsystem: trehalose biosynthesis I

- a phosphatidylcholine + H2O → choline + a 1,2-diacyl-sn-glycerol 3-phosphate + H+ in the CCO-CYTOSOL. no name ENZRXN-1790, encoded by PENSP13T00000003536.
- H2O + a 1-phosphatidyl-1D-myo-inositol 4,5-bisphosphate → H+ + D-myo-inositol (1,4,5)-trisphosphate + a 1,2-diacyl-sn-glycerol in the CCO-CYTOSOL. no name ENZRXN66-1986, encoded by PENSP13T00000007460.
Subsystem: phospholipases

- [1-(2-amino-7-methyl-4-oxo-7,8-dihydro-3H-pteridin-6-yl)]ethyl diphosphate + 4-(beta-D-ribofuranosyl)aminobenzene-5'-phosphate → [1-(2-amino-7-methyl-4-oxo-7,8-dihydro-3H-pteridin-6-yl)]ethyl-4-(beta-D-ribofuranosyl)aminobenzene 5'-phosphate + diphosphate in the CCO-CYTOSOL. no name ENZRXN-22996, encoded by PENSP13T00000001371.
Subsystem: tetrahydromethanopterin biosynthesis

- oxygen + H2O + aminoacetone → ammonium + hydrogen peroxide + methylglyoxal in the CCO-CYTOSOL. no name AMACETOXID-ENZRXN, encoded by PENSP13T00000000474 or PENSP13T00000001158 or PENSP13T00000002901 or PENSP13T00000004273 or PENSP13T00000007081 or PENSP13T00000008055.
Subsystem: L-threonine degradation III (to methylglyoxal)

- cyclohexanol + NAD+ → H+ + NADH + cyclohexanone in the CCO-CYTOSOL. no name ENZRXN-3284, encoded by PENSP13T00000003872 or PENSP13T00000008555.
- H+ + oxygen + NADPH + cyclohexanone → epsilon-caprolactone + H2O + NADP+ in the CCO-CYTOSOL. no name ENZRXN-3285, encoded by PENSP13T00000002013 or PENSP13T00000002318.
Subsystem: cyclohexanol degradation

- taurine + pyruvate → L-alanine + sulfoacetaldehyde in the CCO-CYTOSOL. no name ENZRXN-3743, encoded by PENSP13T00000000205 or PENSP13T00000005824 or PENSP13T00000009251.
Subsystem: taurine degradation I

- a menaquinone [CCO-PM-BAC-NEG] + sn-glycerol 3-phosphate [CCO-CYTOSOL] → a menaquinol [CCO-PM-BAC-NEG] + glycerone phosphate [CCO-CYTOSOL]. no name ENZRXN0-7868, encoded by PENSP13T00000007473.
Subsystem: nitrate reduction IX (dissimilatory)

- D-gluconate 6-phosphate + NADP+ → CO2 + NADPH + D-ribulose 5-phosphate in the CCO-CYTOSOL. no name 6PGLUCONDEHYDROG-ENZRXN, encoded by PENSP13T00000003284.
- NADP+ + D-glucopyranose 6-phosphate → 6-phospho D-glucono-1,5-lactone + NADPH + H+ in the CCO-CYTOSOL. no name GLU6PDEHYDROG-ENZRXN, encoded by PENSP13T00000003577.
Subsystem: pentose phosphate pathway (oxidative branch) I

- oxygen + choline → hydrogen peroxide + betaine aldehyde in the CCO-CYTOSOL. choline oxidase, encoded by PENSP13T00000006950.
- betaine aldehyde + H2O + oxygen → hydrogen peroxide + H+ + glycine betaine in the CCO-CYTOSOL. Betaine aldehyde oxidase, encoded by PENSP13T00000006950.
Subsystem: choline degradation II

- H2O + beta-D-cellobiose → 2 D-glucopyranose in the CCO-CYTOSOL. no name ENZRXN-19043, encoded by PENSP13T00000010022.
Subsystem: cellulose degradation II (fungi)

- phosphate + S-methyl-5'-thioadenosine → S-methyl-5-thio-alpha-D-ribose 1-phosphate + adenine in the CCO-CYTOSOL. no name ENZRXN-1482, encoded by PENSP13T00000003284.
Subsystem: S-methyl-5'-thioadenosine degradation II

- tetrahydropteroyl mono-L-glutamate [CCO-CYTOSOL] ⇌ tetrahydropteroyl mono-L-glutamate [CCO-MIT-LUM]. tetrahydrofolate mitochondrial permease, no gene assigned.
Subsystem: Transport, mitochondrial membrane

- a (3E,5Z)-dodeca-3,5-dienoyl-[acp] + H+ + NADH → a (5Z)-dodec-5-enoyl-[acp] + NAD+ in the CCO-CYTOSOL. no name ENZRXN0-2882, encoded by PENSP13T00000010205.
Subsystem: superpathway of unsaturated fatty acids biosynthesis (E. coli)

- H+ + L-tryptophan → CO2 + tryptamine in the CCO-CYTOSOL. no name ENZRXN-8282, encoded by PENSP13T00000002515 or PENSP13T00000000600.
Subsystem: L-tryptophan degradation VI (via tryptamine)

- oxygen + L-tyrosine → H2O + dopaquinone in the CCO-CYTOSOL. no name ENZRXN66-1711, encoded by PENSP13T00000003340 or PENSP13T00000008655 or PENSP13T00000003572.
Subsystem: L-dopa and L-dopachrome biosynthesis

- H+ + 3-hydroxybenzoate + oxygen + NADPH → H2O + protocatechuate + NADP+ in the CCO-CYTOSOL. no name ENZRXN-3113, encoded by PENSP13T00000001871.
- NADH + oxygen + 3-hydroxybenzoate + H+ → NAD+ + gentisate + H2O in the CCO-CYTOSOL. no name ENZRXN-3114, encoded by PENSP13T00000001622 or PENSP13T00000004099 or PENSP13T00000006274 or PENSP13T00000006280 or PENSP13T00000006440 or PENSP13T00000006657 or PENSP13T00000006887 or PENSP13T00000010326.
Subsystem: m-cresol degradation

- oxygen + NAD(P)H + 3-hydroxyphenylacetate + H+ → NAD(P)+ + H2O + homogentisate in the CCO-CYTOSOL. no name _1.14.13.63-RXN, encoded by PENSP13T00000003162.
Subsystem: Styrene degradation

- L-glutamate + H+ → CO2 + 4-aminobutanoate in the CCO-CYTOSOL. no name ENZRXN-11867, encoded by PENSP13T00000000806 or PENSP13T00000005727.
Subsystem: GABA shunt

- citrate + ATP + coenzyme A → ADP + oxaloacetate + phosphate + acetyl-CoA in the CCO-CYTOSOL. no name ENZRXN-12738, encoded by PENSP13T00000003313.
Subsystem: reductive TCA cycle I

- oleoyl-CoA + a glycerolipid → coenzyme A + a [glycerolipid]-oleate in the CCO-CYTOSOL. no name ENZRXN-23301, encoded by PENSP13T00000005843.
Subsystem: dimorphecolate biosynthesis

- 2 ATP + L-valine + a 3-hydroxy-4-methyl-anthranilyl-[AcmD acyl-carrier protein] + L-threonine → 2 ADP + 2 phosphate + a 3-hydroxy-4-methyl-anthranilyl-L-threonyl-D-valyl-[AcmD acyl-carrier protein] + 2 H+ in the CCO-CYTOSOL. no name ENZRXN-24192, encoded by PENSP13T00000001179.
Subsystem: actinomycin D biosynthesis

- 3 acetyl-CoA + 3 H+ + a holo-[acyl-carrier protein] + 3 NADPH → 3 NADP+ + H2O + CO2 + a triketide-[acp] + 3 coenzyme A in the CCO-CYTOSOL. fusaric acid polyketide synthase, encoded by PENSP13T00000004842 or PENSP13T00000009348 or PENSP13T00000009701.
Subsystem: fusaric acid biosynthesis

- a 5,10-methylene-tetrahydrofolate + NAD+ → NADH + a 5,10-methenyltetrahydrofolate in the CCO-CYTOSOL. no name _1.5.1.15-RXN, encoded by PENSP13T00000005106.
Subsystem: folate transformations I

- 2 H2O + ATP + 5-oxo-L-proline → phosphate + L-glutamate + H+ + ADP in the CCO-CYTOSOL. no name ENZRXN-10245, encoded by PENSP13T00000004870 or PENSP13T00000006703 or PENSP13T00000009304.
- L-cysteinyl-glycine + H2O → L-cysteine + glycine in the CCO-CYTOSOL. no name ENZRXN0-7631, encoded by PENSP13T00000007356.
Subsystem: gamma-glutamyl cycle

- D-glucarate → H2O + 5-dehydro-4-deoxy-D-glucarate in the CCO-CYTOSOL. no name GLUCARDEHYDRA-ENZRXN, encoded by PENSP13T00000009376.
Subsystem: D-glucarate degradation I

- H2O + ATP + an L-glutamyl-[tRNAGln] + L-glutamine → ADP + an L-glutaminyl-[tRNAgln] + L-glutamate + H+ + phosphate in the CCO-CYTOSOL. no name ENZRXN-14935, encoded by PENSP13T00000001907.
Subsystem: glutaminyl-tRNAgln biosynthesis via transamidation

- NAD+ + NADPH → NADH + NADP+ in the CCO-CYTOSOL. no name UDHA-ENZRXN, encoded by PENSP13T00000010341.
- NADH + ATP → H+ + NADPH + ADP in the CCO-CYTOSOL. no name ENZRXN3O-11309, encoded by PENSP13T00000002451 or PENSP13T00000009914.
Subsystem: NAD/NADH phosphorylation and dephosphorylation

- D-arabitol + NAD+ → D-xylulose + H+ + NADH in the CCO-CYTOSOL. no name ENZRXN-12853, encoded by PENSP13T00000010353.
- ATP + D-xylulose → ADP + D-xylulose 5-phosphate + H+ in the CCO-CYTOSOL. no name ENZRXN-12844, encoded by PENSP13T00000006736.
Subsystem: D-arabitol degradation

- ATP + NAD+ → H+ + NADP+ + ADP in the CCO-CYTOSOL. no name ENZRXN3O-11095, encoded by PENSP13T00000002451 or PENSP13T00000009914.
- H+ [CCO-PERI-BAC] + NADH [CCO-CYTOSOL] + NADP+ [CCO-CYTOSOL] → NAD+ [CCO-CYTOSOL] + H+ [CCO-CYTOSOL] + NADPH [CCO-CYTOSOL]. no name PYRNUTRANSHYDROGEN-ENZRXN, encoded by PENSP13T00000010341.
Subsystem: NAD phosphorylation and dephosphorylation

- formaldehyde + D-xylulose 5-phosphate → D-glyceraldehyde 3-phosphate + dihydroxyacetone in the CCO-CYTOSOL. no name ENZRXN-14007, encoded by PENSP13T00000008861.
Subsystem: formaldehyde assimilation III (dihydroxyacetone cycle)

- 3-methylglutaconyl-CoA + N5-hydroxy-L-ornithine → methylglutaconyl hydroxy ornithine + coenzyme A in the CCO-CYTOSOL. hydroxy ornithine acylase, encoded by PENSP13T00000005053.
- 3 ATP + Fe3+ + 2 L-serine + glycine + 3 methylglutaconyl hydroxy ornithine → 3 AMP + 3 diphosphate + 3 H2O + 3 H+ + ferrichrome A in the CCO-CYTOSOL. no name ENZRXN-23230, encoded by PENSP13T00000005252.
Subsystem: ferrichrome A biosynthesis

- H+ + H2O + adenine → hypoxanthine + ammonium in the CCO-CYTOSOL. no name ENZRXN0-2583, encoded by PENSP13T00000004613.
Subsystem: adenine salvage

- thiamine + ATP → H+ + thiamine diphosphate + AMP in the CCO-CYTOSOL. no name ENZRXNQT-7161, encoded by PENSP13T00000004598.
Subsystem: thiamine salvage III

- oxygen + cannabigerolate → hydrogen peroxide + cannabidiolate in the CCO-CYTOSOL. no name ENZRXN-12560, encoded by PENSP13T00000006145.
Subsystem: cannabinoid biosynthesis

- 4-hydroxyacetophenone + oxygen + NADPH → NADP+ + H2O + 4-hydroxyphenylacetate in the CCO-CYTOSOL. no name ENZRXN-20080, encoded by PENSP13T00000008324.
Subsystem: 4-hydroxyacetophenone degradation

- N,N'-diacetylchitobiose + H2O → 2 N-acetyl-D-glucosamine in the CCO-CYTOSOL. N,N'-diacetylchitobiose beta-N-acetylglucosaminidase, encoded by PENSP13T00000004752.
Subsystem: chitin degradation II (Vibrio)

- D-serine → 2-aminoprop-2-enoate + H+ + H2O in the CCO-CYTOSOL. no name DSERDEAM-ENZRXN, encoded by PENSP13T00000000753.
Subsystem: D-serine metabolism

- 3alpha,7alpha-dihydroxy-24-oxo-5beta-cholestanoyl CoA + coenzyme A → chenodeoxycholoyl-CoA + propanoyl-CoA in the CCO-CYTOSOL. no name ENZRXN-15613, encoded by PENSP13T00000004098 or PENSP13T00000009418.
- coenzyme A + 3alpha,7alpha,12alpha-trihydroxy-24-oxo-5-beta-cholestanoyl CoA → choloyl-CoA + propanoyl-CoA in the CCO-CYTOSOL. no name ENZRXN-15816, encoded by PENSP13T00000004098 or PENSP13T00000009418.
Subsystem: bile acid biosynthesis, neutral pathway

- coenzyme A + NAD+ + 2-oxoglutarate → succinyl-CoA + CO2 + NADH in the CCO-CYTOSOL. 2-oxoglutarate dehydrogenase complex, encoded by (PENSP13T00000006087 or PENSP13T00000004371) and (PENSP13T00000007543) and (PENSP13T00000010057 or PENSP13T00000003695).
Subsystem: superpathway of cytosolic glycolysis (plants), pyruvate dehydrogenase and TCA cycle

- propanoyl-CoA + acetyl-CoA ⇌ beta-ketovaleryl-CoA + coenzyme A in the CCO-CYTOSOL. no name ENZRXN-19446, encoded by PENSP13T00000003139 or PENSP13T00000009044.
Subsystem: 4-oxopentanoate degradation

- oxygen + pyridoxamine + H2O → hydrogen peroxide + ammonium + pyridoxal in the CCO-CYTOSOL. no name RXN-14203, encoded by PENSP13T00000007351.
Subsystem: Vitamin B6 metabolism

- H2O + linuron → CO2 + 3,4-dichloroaniline + N,O-dimethylhydroxylamine in the CCO-CYTOSOL. no name ENZRXN-22827, encoded by PENSP13T00000000726 or PENSP13T00000003756.
Subsystem: linuron degradation

- lyngbyatoxin A + NADPH + oxygen + H+ → H2O + NADP+ + lyngbyatoxin B in the CCO-CYTOSOL. no name ENZRXN-24164, encoded by PENSP13T00000003099.
- NADPH + lyngbyatoxin A + H+ + oxygen → lyngbyatoxin C + H2O + NADP+ in the CCO-CYTOSOL. no name ENZRXN-24163, encoded by PENSP13T00000003099.
Subsystem: lyngbyatoxin biosynthesis

- 4-aminobutanoate + pyruvate → L-alanine + succinate semialdehyde in the CCO-CYTOSOL. no name ENZRXN-17692, encoded by PENSP13T00000000205 or PENSP13T00000005824.
Subsystem: L-glutamate degradation IV

- D-glyceraldehyde + ATP → H+ + D-glyceraldehyde 3-phosphate + ADP in the CCO-CYTOSOL. no name TRIOKINASE-RXN, encoded by PENSP13T00000001975.
- beta-D-fructofuranose + ATP → beta-D-fructofuranose 1-phosphate + H+ + ADP in the CCO-CYTOSOL. no name ENZRXN66-579, encoded by PENSP13T00000008096.
Subsystem: sucrose degradation V (sucrose alpha-glucosidase)

- quercetin + oxygen → carbon monoxide + 2-protocatechuoylphloroglucinolcarboxylate in the CCO-CYTOSOL. no name ENZRXN-7864, encoded by PENSP13T00000001410.
Subsystem: rutin degradation

- H+ + L-cysteate ⇌ CO2 + taurine in the CCO-CYTOSOL. no name ENZRXN-14177, encoded by PENSP13T00000000578.
- 3-sulfinoalanine + H+ → CO2 + hypotaurine in the CCO-CYTOSOL. no name ENZRXN66-1810, encoded by PENSP13T00000000578.
Subsystem: taurine biosynthesis I

- H2O + a feruloyl-polysaccharide → a polysaccharide + ferulate + H+ in the CCO-CYTOSOL. no name ENZRXN-18985, encoded by PENSP13T00000003759.
Subsystem: cellulose and hemicellulose degradation (cellulolosome)

- salicylate + 2 H+ + NADH + oxygen → catechol + NAD+ + CO2 + H2O in the CCO-CYTOSOL. no name ENZRXN-15584, encoded by PENSP13T00000008455.
Subsystem: superpathway of salicylate degradation

- myo-inositol + oxygen → H2O + H+ + D-glucopyranuronate in the CCO-CYTOSOL. no name ENZRXN-11508, encoded by PENSP13T00000001449.
Subsystem: UDP-alpha-D-glucuronate biosynthesis (from myo-inositol)

- (S)-atropinium + 2-oxoglutarate + oxygen → (6S)-hydroxyhyoscyamine + succinate + CO2 in the CCO-CYTOSOL. no name ENZRXN-13103, encoded by PENSP13T00000010088.
Subsystem: hyoscyamine and scopolamine biosynthesis

- NAD+ + glycerol → NADH + H+ + dihydroxyacetone in the CCO-CYTOSOL. no name ENZRXN-4641, encoded by PENSP13T00000003892.
Subsystem: glycerol degradation V

- H2O + tert-butyl formate → tert-butanol + formate + H+ in the CCO-CYTOSOL. no name ENZRXN-24749, encoded by PENSP13T00000000510 or PENSP13T00000002280 or PENSP13T00000008330 or PENSP13T00000008999.
Subsystem: methyl tert-butyl ether degradation

- 5-phospho-alpha-D-ribose 1-diphosphate + guanine → GMP + diphosphate in the CCO-CYTOSOL. no name ENZRXN-17849, encoded by PENSP13T00000004377.
- guanosine + ATP → H+ + GMP + ADP in the CCO-CYTOSOL. no name ENZRXN-12187, encoded by PENSP13T00000004675.
Subsystem: superpathway of guanine and guanosine salvage

- oxygen + H+ + NADPH + zeinoxanthin → H2O + NADP+ + lutein in the CCO-CYTOSOL. no name ENZRXN-12571, encoded by PENSP13T00000002098.
Subsystem: superpathway of carotenoid biosynthesis in plants

- (4,5-dihydro-5-oxofuran-2-yl)-acetate + H2O → H+ + 3-oxoadipate in the CCO-CYTOSOL. no name ENZRXN-3368, encoded by PENSP13T00000007428.
- catechol + oxygen → 2 H+ + cis,cis-muconate in the CCO-CYTOSOL. no name ENZRXN-16125, encoded by PENSP13T00000000152.
Subsystem: catechol degradation to beta-ketoadipate

- 3-trans-decenoyl-CoA → trans-dec-2-enoyl-CoA in the CCO-CYTOSOL. no name ENZRXN-22037, encoded by PENSP13T00000003285.
- 3-cis, 5-trans-dodecadienoyl-CoA → 2-trans, 5-trans-dodecadienoyl-CoA in the CCO-CYTOSOL. no name ENZRXN-22033, encoded by PENSP13T00000003285.
Subsystem: 9-cis, 11-trans-octadecadienoyl-CoA degradation (isomerase-dependent, yeast)

- NAD+ + H2O + L-glutamate-5-semialdehyde → NADH + L-glutamate + 2 H+ in the CCO-CYTOSOL. no name PYRROLINECARBDEHYDROG-ENZRXN, encoded by PENSP13T00000007724.
Subsystem: L-arginine degradation I (arginase pathway)

- acetyl-CoA + N5-hydroxy-L-ornithine → N5-acetyl-N5-hydroxy-L-ornithine + coenzyme A in the CCO-CYTOSOL. no name ENZRXN-17362, encoded by PENSP13T00000007427 or PENSP13T00000008860.
- 3 N5-acetyl-N5-hydroxy-L-ornithine + 3 glycine + Fe3+ + 3 ATP → 3 AMP + 3 diphosphate + 6 H+ + ferrichrome + 3 H2O in the CCO-CYTOSOL. no name ENZRXN-23233, encoded by PENSP13T00000003355.
Subsystem: ferrichrome biosynthesis

- phenylacetate + coenzyme A + ATP → AMP + phenylacetyl-CoA + diphosphate in the CCO-CYTOSOL. no name ENZRXN-12716, encoded by PENSP13T00000010440.
- (R)-benzylsuccinyl-CoA + H+ + an oxidized electron-transfer flavoprotein → a reduced electron-transfer flavoprotein + (E)-2-benzylidenesuccinyl-CoA in the CCO-CYTOSOL. no name ENZRXN-984, encoded by PENSP13T00000007333.
Subsystem: anaerobic aromatic compound degradation (Thauera aromatica)

- (2E,6E)-farnesyl diphosphate + H2O + heme b ⇌ diphosphate + heme o in the CCO-CYTOSOL. heme o biosynthesis, encoded by PENSP13T00000008258.
Subsystem: heme a biosynthesis

- (3R)-hydroxydecanoyl-CoA ⇌ trans-dec-2-enoyl-CoA + H2O in the CCO-CYTOSOL. no name ENZRXN-22038, encoded by PENSP13T00000003485.
- a trans-3-enoyl-CoA → a trans-2-enoyl-CoA in the CCO-CYTOSOL. no name ENZRXNQT-10753, encoded by PENSP13T00000003285.
Subsystem: unsaturated, even numbered fatty acid beta-oxidation

- H2O + N-acetyl-beta-D-glucosamine(anhydrous)-N-acetylmuramate → N-acetyl-beta-D-glucosamine + 1,6-anhydro-N-acetyl-beta-muramate in the CCO-CYTOSOL. no name ENZRXN0-6373, encoded by PENSP13T00000005264.
- H2O + ATP + 1,6-anhydro-N-acetyl-beta-muramate → ADP + N-acetyl-beta-muramate 6-phosphate + H+ in the CCO-CYTOSOL. no name ENZRXN0-5901, encoded by PENSP13T00000004077 or PENSP13T00000007190.
Subsystem: anhydromuropeptides recycling II

- ATP + uridine → ADP + UMP + H+ in the CCO-CYTOSOL. no name ENZRXN66-488, encoded by PENSP13T00000003411.
Subsystem: pyrimidine ribonucleosides salvage I

- (S)-4-hydroxymandelate + oxygen → hydrogen peroxide + 2-(4-hydroxyphenyl)-2-oxoacetate in the CCO-CYTOSOL. no name RXN-15300, encoded by PENSP13T00000009614.
Subsystem: Biosynthesis of vancomycin group antibiotics

- D-glucopyranose 6-phosphate → 1D-myo-inositol 3-monophosphate in the CCO-CYTOSOL. no name ENZRXN-5201, encoded by PENSP13T00000000538.
- H2O + 1D-myo-inositol 3-monophosphate → phosphate + myo-inositol in the CCO-CYTOSOL. no name ENZRXN-5202, encoded by PENSP13T00000001869.
Subsystem: myo-inositol biosynthesis

- 3,15-diacetylnivalenol + acetyl-CoA → 3,4,15-triacetylnivalenol + coenzyme A in the CCO-CYTOSOL. 3,15-diacetylnivalenol acetyltransferase, encoded by PENSP13T00000005581 or PENSP13T00000006708.
- 3,4,15-triacetylnivalenol + H2O → 4,15-diacetylnivalenol + acetate + H+ in the CCO-CYTOSOL. 3,4,15-triacetylnivalenol 3-esterase, encoded by PENSP13T00000005166 or PENSP13T00000005798.
Subsystem: nivalenol biosynthesis

- D-threo-isocitrate + NADP+ ⇌ 2-oxoglutarate + CO2 + NADPH in the CCO-CYTOSOL. no name ENZRXN66-685, encoded by PENSP13T00000007093.
- acetyl-CoA + oxaloacetate + Water mitochondrion → citrate + coenzyme A + H+ in the CCO-MIT-LUM. no name, no gene assigned.
Subsystem: mixed acid fermentation

- ATP + L-tyrosine + 10-methyl-3-oxo-4,6,8-dodecatrienoyl-[acp] → a holo-[acyl-carrier protein] + predesmethylbassianin A + AMP + 2 H+ + diphosphate in the CCO-CYTOSOL. no name ENZRXN-23164, encoded by PENSP13T00000008795.
- a holo-[acyl-carrier protein] + 5 malonyl-CoA + 5 NADPH + 2 S-adenosyl-L-methionine + acetyl-CoA + 8 H+ → 5 NADP+ + 6 coenzyme A + 5 CO2 + 2 S-adenosyl-L-homocysteine + 4 H2O + 8,10-dimethyl-3-oxo-4,6,8-dodecatrienoyl-[acp] in the CCO-CYTOSOL. no name ENZRXN-23166, encoded by PENSP13T00000003418 or PENSP13T00000004845 or PENSP13T00000004962 or PENSP13T00000007122.
Subsystem: bassianin and desmethylbassianin biosynthesis